# Carbapenem biosynthesis - Alloalcanivorax dieselolei
KEGG pathway adi00332
Organism: Alloalcanivorax dieselolei (Prokaryotes > Bacteria > other Gammaproteobacteria > Alloalcanivorax)
Genes are placed on KEGG's reference pathway by orthology. The organism may not use every step.
Class: Metabolism > Biosynthesis of other secondary metabolites

Reactions
  L-Glutamate => L-Glutamyl 5-phosphate. ATP + L-Glutamate <=> ADP + L-Glutamyl 5-phosphate (R00239, EC 2.7.2.11). Catalysed by glutamate 5-kinase: proB (B5T_03726).
  L-Glutamyl 5-phosphate => L-Glutamate 5-semialdehyde. L-Glutamate 5-semialdehyde + Orthophosphate + NADP+ <=> L-Glutamyl 5-phosphate + NADPH + H+ (R03313, EC 1.2.1.41). Catalysed by glutamate-5-semialdehyde dehydrogenase: proA (B5T_01084).
